# Protein modification > glycosylation > N-linked glycosylation > dolichol-phosphate biosynthesis

Organism: Helianthus annuus
Source: MapMan bin assignment (PLAZA 5.0)

Protein modification > glycosylation > N-linked glycosylation > dolichol-phosphate biosynthesis > polyprenol reductase (PPRD) (3):
HanXRQChr17g0544071, HanXRQChr17g0544321, HanXRQChr15g0478351

Protein modification > glycosylation > N-linked glycosylation > dolichol-phosphate biosynthesis > dehydro-dolichyl diphosphate synthase (DPS) (3):
HanXRQChr01g0005191, HanXRQChr08g0229451, HanXRQChr08g0229461

Protein modification > glycosylation > N-linked glycosylation > dolichol-phosphate biosynthesis > cis-prenyltransferase (LEW1) (2):
- HanXRQChr14g0443031
- HanXRQChr10g0307261

Protein modification > glycosylation > N-linked glycosylation > dolichol-phosphate biosynthesis > dolichol kinase (DOK) (1):
HanXRQChr11g0346181

Identifier: 18.1.1.1
Parent bin: Protein modification > glycosylation > N-linked glycosylation
Child terms with annotated genes: Protein modification > glycosylation > N-linked glycosylation > dolichol-phosphate biosynthesis > polyprenol reductase (PPRD) (3); Protein modification > glycosylation > N-linked glycosylation > dolichol-phosphate biosynthesis > dehydro-dolichyl diphosphate synthase (DPS) (3); Protein modification > glycosylation > N-linked glycosylation > dolichol-phosphate biosynthesis > cis-prenyltransferase (LEW1) (2); Protein modification > glycosylation > N-linked glycosylation > dolichol-phosphate biosynthesis > dolichol kinase (DOK) (1)
